Ethanolamine degradation in Mycolicibacterium confluentis

Class: Amine and polyamine degradation. Proteins placed by automatic annotation (unreviewed entries).

Member: ethanolamine ammonia-lyase (EC 4.3.1.7). Genes: eutC (MCNF_13780, A0A7I7XUM7), eutB (MCNF_13770, A0A7I7XV57)
  ethanolamine = acetaldehyde + NH4(+) [RHEA:15313]
